Organism: Stratiformator vulcanicus. Proteins placed by automatic annotation (unreviewed entries).

Sub-pathway: (S)-tetrahydrodipicolinate from L-aspartate
Step 1 of 4: aspartate kinase (EC 2.7.2.4). Genes: lysC (Pan189_23600, A0A517R269)
  L-aspartate + ATP = 4-phospho-L-aspartate + ADP [RHEA:23776]
Step 2 of 4: aspartate-semialdehyde dehydrogenase (EC 1.2.1.11). Genes: asd (Pan189_23950, A0A517R2C8)
  L-aspartate 4-semialdehyde + phosphate + NADP(+) = 4-phospho-L-aspartate + NADPH + H(+) [RHEA:24284]
Step 3 of 4: 4-hydroxy-tetrahydrodipicolinate synthase (EC 4.3.3.7). Genes: dapA (Pan189_16580, A0A517R059)
  L-aspartate 4-semialdehyde + pyruvate = (2S,4S)-4-hydroxy-2,3,4,5-tetrahydrodipicolinate + H2O + H(+) [RHEA:34171]
Step 4 of 4: 4-hydroxy-tetrahydrodipicolinate reductase (EC 1.17.1.8). Genes: dapB (Pan189_35650, A0A517R5K7)
  (S)-2,3,4,5-tetrahydrodipicolinate + NAD(+) + H2O = (2S,4S)-4-hydroxy-2,3,4,5-tetrahydrodipicolinate + NADH + H(+) [RHEA:35323]
  (S)-2,3,4,5-tetrahydrodipicolinate + NADP(+) + H2O = (2S,4S)-4-hydroxy-2,3,4,5-tetrahydrodipicolinate + NADPH + H(+) [RHEA:35331]

Sub-pathway: LL-2,6-diaminopimelate from (S)-tetrahydrodipicolinate (aminotransferase route)
Step 1 of 1: LL-diaminopimelate aminotransferase (EC 2.6.1.83). Genes: dapL (Pan189_40750, A0A517R6Z1)
  (2S,6S)-2,6-diaminopimelate + 2-oxoglutarate = (S)-2,3,4,5-tetrahydrodipicolinate + L-glutamate + H2O + H(+) [RHEA:23988]

Sub-pathway: DL-2,6-diaminopimelate from LL-2,6-diaminopimelate
Step 1 of 1: diaminopimelate epimerase (EC 5.1.1.7). Genes: dapF (Pan189_43450, A0A517R7X6)
  (2S,6S)-2,6-diaminopimelate = meso-2,6-diaminopimelate [RHEA:15393]

Sub-pathway: L-lysine from DL-2,6-diaminopimelate
Step 1 of 1: diaminopimelate decarboxylase (EC 4.1.1.20). Genes: btrK (Pan189_02730, A0A517QWH2)
  meso-2,6-diaminopimelate + H(+) = L-lysine + CO2 [RHEA:15101]

Pathway: L-lysine biosynthesis via DAP pathway (amino-acid biosynthesis) in Stratiformator vulcanicus.
